Peptidoglycan recycling in Cycloclasticus zancles 78-ME

Class: Cell wall biogenesis. Proteins placed by automatic annotation (unreviewed entries).

Member: anhydro-N-acetylmuramic acid kinase (EC 2.7.1.170). Genes: anmK (CYCME_2415, S5TZS9)
  1,6-anhydro-N-acetyl-beta-muramate + ATP + H2O = N-acetyl-D-muramate 6-phosphate + ADP + H(+) [RHEA:24952]
Member: UDP-N-acetylmuramate L-alanyl-gamma-D-glutamyl-meso-2,6-diaminoheptanedioate ligase (EC 6.3.2.45). Genes: mpl (CYCME_0578, S5T5T8)
  UDP-N-acetyl-alpha-D-muramate + L-alanyl-gamma-D-glutamyl-meso-2,6-diaminopimelate + ATP = UDP-N-acetyl-alpha-D-muramoyl-L-alanyl-gamma-D-glutamyl-meso-2,6-diaminopimelate + ADP + phosphate + H(+) [RHEA:29563]
Other members. Genes: nagZ (CYCME_1748, S5T8H2)
